EMBL GEMs Dokdonella koreensis DS 123: Tyrosine, Tryptophan, and Phenylalanine Metabolism
Organism: Dokdonella koreensis DS 123
20 reactions and 24 genes.
The model file names no subsystems; reactions are grouped by the subsystem or pathway that their identifiers have in BiGG, VMH, KEGG or MetaCyc, so a group may be only a fragment of its pathway.

1. 3-deoxy-D-arabino-heptulosonate 7-phosphate synthetase (DDPA), EC 2.5.1.54
   D-Erythrose 4-phosphate + H2O + Phosphoenolpyruvate → 2-Dehydro-3-deoxy-D-arabino-heptonate 7-phosphate + Phosphate  (cytosol)
   Genes: WP_067648275.1

2. 3-dehydroquinate synthase (DHQS), EC 4.2.3.4
   2-Dehydro-3-deoxy-D-arabino-heptonate 7-phosphate → 3-Dehydroquinate + Phosphate  (cytosol)
   Genes: WP_067643777.1

3. 3-dehydroquinate dehydratase, irreversible (DHQTi), EC 4.2.1.10
   3-Dehydroquinate → 3-Dehydroshikimate + H2O  (cytosol)
   Genes: WP_067643354.1

4. Shikimate dehydrogenase (SHK3Dr), EC 1.1.1.282
   3-Dehydroshikimate + H+ + NADPH ⇌ NADP+ + Shikimate  (cytosol)
   Genes: WP_067650231.1

5. Shikimate kinase (SHKK), EC 2.7.1.71
   ATP + Shikimate → ADP + H+ + Shikimate 5-phosphate  (cytosol)
   Genes: WP_067643780.1

6. 3-phosphoshikimate 1-carboxyvinyltransferase (PSCVT), EC 2.5.1.19
   Phosphoenolpyruvate + Shikimate 5-phosphate ⇌ 5-O-(1-Carboxyvinyl)-3-phosphoshikimate + Phosphate  (cytosol)
   Genes: WP_067646134.1

7. Chorismate synthase (CHORS), EC 4.2.3.5
   5-O-(1-Carboxyvinyl)-3-phosphoshikimate → Chorismate + Phosphate  (cytosol)
   Genes: WP_067646074.1

8. Anthranilate synthase (ANS), EC 4.1.3.27
   Chorismate + L-Glutamine → Anthranilate + L-Glutamate + H+ + Pyruvate  (cytosol)
   Genes: WP_067644407.1 or (WP_067645920.1 and WP_067651776.1) or (WP_067651776.1 and WP_067651782.1)

9. Anthranilate phosphoribosyltransferase (ANPRT), EC 2.4.2.18
   Anthranilate + 5-Phospho-alpha-D-ribose 1-diphosphate → Diphosphate + N-(5-Phospho-D-ribosyl)anthranilate  (cytosol)
   Genes: WP_067647474.1

10. Phosphoribosylanthranilate isomerase (irreversible) (PRAIi), EC 5.3.1.24
   N-(5-Phospho-D-ribosyl)anthranilate → 1-(2-Carboxyphenylamino)-1-deoxy-D-ribulose 5-phosphate  (cytosol)
   Genes: WP_067646741.1

11. Indole-3-glycerol-phosphate synthase (IGPS), EC 4.1.1.48
   1-(2-Carboxyphenylamino)-1-deoxy-D-ribulose 5-phosphate + H+ → C'-(3-Indolyl)-glycerol 3-phosphate + CO2 + H2O  (cytosol)
   Genes: WP_067647471.1

12. Tryptophan synthase (indoleglycerol phosphate) (TRPS1), EC 4.2.1.20
   C'-(3-Indolyl)-glycerol 3-phosphate + L-Serine → Glyceraldehyde 3-phosphate + H2O + L-Tryptophan  (cytosol)
   Genes: WP_067646744.1 and WP_067646747.1

13. Tryptophan synthase (indoleglycerol phosphate) (TRPS3), EC 4.2.1.20
   C'-(3-Indolyl)-glycerol 3-phosphate → Glyceraldehyde 3-phosphate + Indole  (cytosol)
   Genes: WP_067646747.1

14. Tryptophan synthase (indole) (TRPS2), EC 4.2.1.20
   Indole + L-Serine → H2O + L-Tryptophan  (cytosol)
   Genes: WP_067646744.1

15. Phenylalanine transaminase (PHETA1), EC 2.6.1.9
   2-Oxoglutarate + L-Phenylalanine ⇌ L-Glutamate + Phenylpyruvate  (cytosol)
   Genes: WP_067642694.1 or WP_067644738.1 or WP_067645749.1 or WP_067646132.1 or WP_067648922.1 or WP_067649405.1 or WP_067651632.1

16. Tyrosine transaminase (TYRTA), EC 2.6.1.1, 2.6.1.5, 2.6.1.57
   2-Oxoglutarate + L-Tyrosine ⇌ 3-(4-Hydroxyphenyl)pyruvate + L-Glutamate  (cytosol)
   Genes: WP_067645749.1 or WP_067646132.1 or WP_067648922.1 or WP_067649405.1 or WP_067651632.1

17. Indolepyruvate ferredoxin oxidoreductase (phenylpyvurate) (IOR2b)
   CoA + Phenylpyruvate + Ferredoxin (oxidized form 4:2) ⇌ CO2 + H+ + Phenylacetyl-CoA + Ferredoxin (reduced form 4:2)  (cytosol)

18. Chorismate mutase (CHORM), EC 5.4.99.5
   Chorismate → Prephenate  (cytosol)
   Genes: WP_067646130.1

19. Prephenate dehydrogenase (PPND), EC 1.3.1.12
   NAD+ + Prephenate → 3-(4-Hydroxyphenyl)pyruvate + CO2 + NADH  (cytosol)
   Genes: WP_067646134.1

20. Prephenate dehydratase (PPNDH), EC 4.2.1.91
   H+ + Prephenate → CO2 + H2O + Phenylpyruvate  (cytosol)
   Genes: WP_067646130.1

Genes: WP_067647474.1, WP_067644407.1, WP_067645920.1, WP_067651776.1, WP_067651782.1, WP_067646130.1, WP_067646074.1, WP_067648275.1, WP_067643777.1, WP_067643354.1, WP_067647471.1, WP_067642694.1, WP_067644738.1, WP_067645749.1, WP_067646132.1, WP_067648922.1, WP_067649405.1, WP_067651632.1, WP_067646134.1, WP_067646741.1, WP_067650231.1, WP_067643780.1, WP_067646744.1, WP_067646747.1